Organism: Capsicum annuum

Inferred computationally, by protein orthology, from the curated rice pathway; names of forms and residue numbers follow that pathway's proteins.

Steps (the source gives no order; links and order are inferred where one step's product is used by another):

Reaction 1: Auxin efflux transport (plasma membrane)
Reaction: IAA(-) [cytosol] => IAA(-) [periplasmic space]
Catalyst: (PIN) Auxin efflux transporter [plasma membrane], auxin efflux transmembrane transporter activity
Where:
  IAA(-) = indole-3-acetate
  (PIN) Auxin efflux transporter = any of T459_02636, Homologues of PIN1d, T459_18684, Homologues of PIN5b, LOC107860554
  Homologues of PIN1d = any of LOC107844003, LOC107843769
  Homologues of PIN5b = any of T459_02636, T459_02637
Followed by: step 2

Reaction 2: Auxin influx transport (plasma membrane)
Reaction: IAA(-) [periplasmic space] => IAA(-) [cytosol]
Catalyst: Homologues of YSL15 [plasma membrane], iron-nicotianamine transmembrane transporter activity
Where:
  Homologues of YSL15 = any of LOC107863687, LOC107863063
Followed by: step 1

Participating genes (8): LOC107843769, LOC107844003, LOC107860554, LOC107863063, LOC107863687, T459_02636, T459_02637, T459_18684

Pathway: Polar auxin transport
Plant Reactome R-CAN-8858053; GO: auxin polar transport (GO:0009926)

Part of: Auxin transport; Root gravitropism